Naphthalene degradation - Halocatena salina
KEGG pathway haad00626
Organism: Halocatena salina (Prokaryotes > Archaea > Methanobacteriota > Halocatena)
The steps and any description are KEGG's general ones. This genome's genes are matched to them by orthology.
Class: Metabolism > Xenobiotics biodegradation and metabolism

Reactions
  1-Hydroxymethylnaphthalene => 1-Naphthaldehyde. 1-Hydroxymethylnaphthalene + NAD+ <=> 1-Naphthaldehyde + NADH + H+ (R06917, EC 1.1.1.1). Catalysed by alcohol dehydrogenase, propanol-preferring: MW046_04620.
  (2-Naphthyl)methanol => 2-Naphthaldehyde. (2-Naphthyl)methanol + NAD+ <=> 2-Naphthaldehyde + NADH + H+ (R06927, EC 1.1.1.1). Catalysed by alcohol dehydrogenase, propanol-preferring: MW046_04620.
